Protoporphyrin-IX biosynthesis in Malassezia vespertilionis

Class: Porphyrin-containing compound metabolism. Proteins placed by automatic annotation (unreviewed entries).

Sub-pathway: 5-aminolevulinate from glycine
Step 1 of 1: 5-aminolevulinate synthase (EC 2.3.1.37). Genes: HEM1 (MVES_002653, A0A2N1JAE9)
  succinyl-CoA + glycine + H(+) = 5-aminolevulinate + CO2 + CoA [RHEA:12921]

Sub-pathway: coproporphyrinogen-III from 5-aminolevulinate
Step 1 of 4: porphobilinogen synthase (EC 4.2.1.24). Genes: HEM2 (MVES_002740, A0A2N1J968)
  2 5-aminolevulinate = porphobilinogen + 2 H2O + H(+) [RHEA:24064]
Step 4 of 4: uroporphyrinogen decarboxylase (EC 4.1.1.37). Genes: HEM12 (MVES_002013, A0A2N1JCA0)
  uroporphyrinogen III + 4 H(+) = coproporphyrinogen III + 4 CO2 [RHEA:19865]

Sub-pathway: protoporphyrin-IX from protoporphyrinogen-IX
Step 1 of 1: protoporphyrinogen oxidase (EC 1.3.3.4). Genes: HEM14 (MVES_001216, A0A2N1JF25)
  protoporphyrinogen IX + 3 O2 = protoporphyrin IX + 3 H2O2 [RHEA:25576]

Not placed at a step:
Other members. Genes: HEM3 (MVES_002901, A0A2N1J9A6), HEM13 (MVES_002785, A0A2N1J9W8), MVES_001200 (A0A2N1JF90)
